Pyrimidine metabolism - Ectothiorhodospira sp. BSL-9
KEGG pathway ebs00240
Organism: Ectothiorhodospira sp. BSL-9 (Prokaryotes > Bacteria > other Gammaproteobacteria > Ectothiorhodospira)
Projected from a reference pathway through KEGG orthologs, so not all of it need apply to this organism.
Only part of this genome's gene assignments is listed here.
Class: Metabolism > Nucleotide metabolism

[De novo pyrimidine biosynthesis, glutamine (+ PRPP) => UMP (module M00051, partly present)]
1) L-Glutamine => Carbamoyl phosphate. 2 ATP + L-Glutamine + HCO3- + H2O <=> 2 ADP + Orthophosphate + L-Glutamate + Carbamoyl phosphate (R00575, EC 6.3.5.5). Catalysed by carbamoyl-phosphate synthase large subunit: carB (ECTOBSL9_0164); carbamoyl-phosphate synthase small subunit: ECTOBSL9_0165.
2) Carbamoyl phosphate => N-Carbamoyl-L-aspartate. Carbamoyl phosphate + L-Aspartate <=> Orthophosphate + N-Carbamoyl-L-aspartate (R01397, EC 2.1.3.2). Catalysed by aspartate carbamoyltransferase catalytic subunit: pyrB (ECTOBSL9_1213).
3) N-Carbamoyl-L-aspartate <=> (S)-Dihydroorotate. (S)-Dihydroorotate + H2O <=> N-Carbamoyl-L-aspartate (R01993, EC 3.5.2.3). Catalysed by dihydroorotase: ECTOBSL9_1212, ECTOBSL9_2152.
4) (S)-Dihydroorotate <=> Orotate. (S)-Dihydroorotate + NAD+ <=> Orotate + H+ + NADH (R01869, EC 1.3.1.14). Catalysed by dihydroorotate dehydrogenase (NAD+) catalytic subunit: ECTOBSL9_1186.
5) Orotate + 5-Phospho-alpha-D-ribose 1-diphosphate <=> Orotidine 5'-phosphate. Orotidine 5'-phosphate + Diphosphate <=> Orotate + 5-Phospho-alpha-D-ribose 1-diphosphate (R01870, EC 2.4.2.10). Catalysed by orotate phosphoribosyltransferase: pyrE (ECTOBSL9_1152).
6) Orotidine 5'-phosphate => UMP. Orotidine 5'-phosphate <=> UMP + CO2 (R00965, EC 4.1.1.23). Catalysed by orotidine-5'-phosphate decarboxylase: ECTOBSL9_2951.

[Pyrimidine deoxyribonucleotide biosynthesis, UDP => dTTP (module M00938, partly present)]
1) UDP => dUDP. dUDP + Thioredoxin disulfide + H2O <=> Thioredoxin + UDP (R02018, EC 1.17.4.1). Catalysed by ribonucleoside-diphosphate reductase alpha chain: ECTOBSL9_1688.
2) dUDP <=> dUTP. ATP + dUDP <=> ADP + dUTP (R02331, EC 2.7.4.6). Catalysed by nucleoside-diphosphate kinase: ECTOBSL9_3187.
3) dUTP => dUMP. dUTP + H2O <=> dUMP + Diphosphate (R02100, EC 3.6.1.23). Catalysed by dUTP diphosphatase: ECTOBSL9_1148.
4) dUMP => dTMP. dUMP + 5,10-Methylenetetrahydrofolate <=> Dihydrofolate + dTMP (R02101, EC 2.1.1.45). Catalysed by thymidylate synthase: ECTOBSL9_1875.
5) dTMP => dTDP. ATP + dTMP <=> ADP + dTDP (R02094, EC 2.7.4.9). Catalysed by dTMP kinase: ECTOBSL9_2687.
6) dTDP <=> dTTP. ATP + dTDP <=> ADP + dTTP (R02093, EC 2.7.4.6). Catalysed by nucleoside-diphosphate kinase: ECTOBSL9_3187.

[Pyrimidine ribonucleotide biosynthesis, UMP => UDP/UTP,CDP/CTP (module M00052, partly present)]
1) UMP <=> UDP. Reaction R00158.
2) UDP <=> UTP. ATP + UDP <=> ADP + UTP (R00156, EC 2.7.4.6). Catalysed by nucleoside-diphosphate kinase: ECTOBSL9_3187.
3) UTP => CTP. ATP + UTP + Ammonia <=> ADP + Orthophosphate + CTP (R00571, EC 6.3.4.2). Catalysed by CTP synthase: pyrG (ECTOBSL9_2482). Alternatively: ATP + UTP + L-Glutamine + H2O <=> ADP + Orthophosphate + CTP + L-Glutamate (R00573, EC 6.3.4.2). Catalysed by CTP synthase: pyrG.
4) CTP <=> CDP. ATP + CDP <=> ADP + CTP (R00570, EC 2.7.4.6). Catalysed by nucleoside-diphosphate kinase: ECTOBSL9_3187.

[Deoxyribonucleotide biosynthesis, ADP/GDP/CDP/UDP => dATP/dGTP/dCTP/dUTP (module M00053, partly present)]
1) ADP => dADP. dADP + Thioredoxin disulfide + H2O <=> Thioredoxin + ADP (R02017, EC 1.17.4.1). Catalysed by ribonucleoside-diphosphate reductase alpha chain: ECTOBSL9_1688.
2) dADP => dATP. ATP + dADP <=> ADP + dATP (R01137, EC 2.7.4.6). Catalysed by nucleoside-diphosphate kinase: ECTOBSL9_3187.
3) New starting compound: GDP => dGDP. dGDP + Thioredoxin disulfide + H2O <=> GDP + Thioredoxin (R02019, EC 1.17.4.1). Catalysed by ribonucleoside-diphosphate reductase alpha chain: ECTOBSL9_1688.
4) dGDP => dGTP. ATP + dGDP <=> ADP + dGTP (R01857, EC 2.7.4.6). Catalysed by nucleoside-diphosphate kinase: ECTOBSL9_3187.
5) New starting compound: CDP => dCDP. dCDP + Thioredoxin disulfide + H2O <=> Thioredoxin + CDP (R02024, EC 1.17.4.1). Catalysed by ribonucleoside-diphosphate reductase alpha chain: ECTOBSL9_1688.
6) dCDP <=> dCTP. ATP + dCDP <=> ADP + dCTP (R02326, EC 2.7.4.6). Catalysed by nucleoside-diphosphate kinase: ECTOBSL9_3187.
7) New starting compound: UDP => dUDP. Reaction R02018 (ECTOBSL9_1688), as in step 1 of module M00938.
8) dUDP <=> dUTP. Reaction R02331 (ECTOBSL9_3187), as in step 2 of module M00938.

[Further reactions]
  3-Ureidopropionate => beta-Alanine. 3-Ureidopropionate + H2O <=> beta-Alanine + CO2 + Ammonia (R00905, EC 3.5.1.6). Catalysed by beta-ureidopropionase / N-carbamoyl-L-amino-acid hydrolase: ECTOBSL9_1139.
  (R)-3-Ureidoisobutyrate => (R)-3-Amino-2-methylpropanoate. (R)-3-Ureidoisobutyrate + H2O <=> (R)-3-Amino-2-methylpropanoate + CO2 + Ammonia (R04666, EC 3.5.1.6). Catalysed by beta-ureidopropionase / N-carbamoyl-L-amino-acid hydrolase: ECTOBSL9_1139.
  Uracil => UMP. UMP + Diphosphate <=> Uracil + 5-Phospho-alpha-D-ribose 1-diphosphate (R00966, EC 2.4.2.9). Catalysed by pyrimidine operon attenuation protein / uracil phosphoribosyltransferase: ECTOBSL9_1214.
  UMP => Uridine. UMP + H2O <=> Uridine + Orthophosphate (R00963, EC 3.1.3.5). Catalysed by 5'/3'-nucleotidase: ECTOBSL9_2627.
  dUMP => dUDP. ATP + dUMP <=> ADP + dUDP (R02098, EC 2.7.4.9). Catalysed by dTMP kinase: ECTOBSL9_2687.
  dUMP => Deoxyuridine. dUMP + H2O <=> Deoxyuridine + Orthophosphate (R02102, EC 3.1.3.5). Catalysed by 5'/3'-nucleotidase: ECTOBSL9_2627.
  dTMP => Thymidine. dTMP + H2O <=> Thymidine + Orthophosphate (R01569, EC 3.1.3.5). Catalysed by 5'/3'-nucleotidase: ECTOBSL9_2627.
  dTTP => dTMP. dTTP + H2O <=> dTMP + Diphosphate (R11323, EC 3.6.1.9). Catalysed by nucleoside triphosphate diphosphatase: mazG (ECTOBSL9_0318).
  UTP => UMP. UTP + H2O <=> UMP + Diphosphate (R00662, EC 3.6.1.9). Catalysed by nucleoside triphosphate diphosphatase: mazG.
  UTP => dUTP. UTP + Formate <=> dUTP + CO2 + H2O (R11635, EC 1.1.98.6). Catalysed by ribonucleoside-triphosphate reductase (formate): ECTOBSL9_2925.
  CTP => CMP. CTP + H2O <=> CMP + Diphosphate (R00515, EC 3.6.1.9). Catalysed by nucleoside triphosphate diphosphatase: mazG.
  CMP => Cytidine. CMP + H2O <=> Cytidine + Orthophosphate (R00511, EC 3.1.3.5). Catalysed by 5'/3'-nucleotidase: ECTOBSL9_2627.
  CMP <=> CDP. ATP + CMP <=> ADP + CDP (R00512, EC 2.7.4.25). Catalysed by CMP/dCMP kinase: cmk (ECTOBSL9_2956).
  dCMP => Deoxycytidine. dCMP + H2O <=> Deoxycytidine + Orthophosphate (R01664, EC 3.1.3.5). Catalysed by 5'/3'-nucleotidase: ECTOBSL9_2627.
  dCMP <=> dCDP. ATP + dCMP <=> ADP + dCDP (R01665, EC 2.7.4.25). Catalysed by CMP/dCMP kinase: cmk.
  2'-Deoxy-5-hydroxymethylcytidine-5'-diphosphate => 2'-Deoxy-5-hydroxymethylcytidine-5'-triphosphate. 2'-Deoxy-5-hydroxymethylcytidine-5'-diphosphate + ATP <=> 2'-Deoxy-5-hydroxymethylcytidine-5'-triphosphate + ADP (R00139, EC 2.7.4.6). Catalysed by nucleoside-diphosphate kinase: ECTOBSL9_3187.
  dCTP => dUTP. dCTP + H2O <=> dUTP + Ammonia (R02325, EC 3.5.4.13). Catalysed by dCTP deaminase: dcd (ECTOBSL9_0602).
  CTP => dCTP. CTP + Formate <=> dCTP + CO2 + H2O (R11636, EC 1.1.98.6). Catalysed by ribonucleoside-triphosphate reductase (formate): ECTOBSL9_2925.
  3'-UMP => Uridine. 3'-UMP + H2O <=> Uridine + Orthophosphate (R01877, EC 3.1.3.6). Catalysed by 5'/3'-nucleotidase: ECTOBSL9_2627.
  3'-CMP => Cytidine. 3'-CMP + H2O <=> Cytidine + Orthophosphate (R02370, EC 3.1.3.6). Catalysed by 5'/3'-nucleotidase: ECTOBSL9_2627.
